Organism: Moraxella lacunata. Proteins placed by automatic annotation (unreviewed entries).

Sub-pathway: L-serine from 3-phospho-D-glycerate
Step 1 of 3: phosphoglycerate dehydrogenase (EC 1.1.1.95); 2-oxoglutarate reductase (EC 1.1.1.399). Genes: serA (NCTC7911_01743, A0A378QHW9)
  (2R)-3-phosphoglycerate + NAD(+) = 3-phosphooxypyruvate + NADH + H(+) [RHEA:12641]
  (R)-2-hydroxyglutarate + NAD(+) = 2-oxoglutarate + NADH + H(+) [RHEA:49612]
Step 2 of 3: phosphoserine transaminase (EC 2.6.1.52). Genes: serC (NCTC7911_00829, A0A378QJE5)
  O-phospho-L-serine + 2-oxoglutarate = 3-phosphooxypyruvate + L-glutamate [RHEA:14329]
  4-(phosphooxy)-L-threonine + 2-oxoglutarate = (R)-3-hydroxy-2-oxo-4-phosphooxybutanoate + L-glutamate [RHEA:16573]
Step 3 of 3: phosphoserine phosphatase (EC 3.1.3.3). Genes: serB (NCTC7911_02278, A0A378QJ19)
  O-phospho-L-serine + H2O = L-serine + phosphate [RHEA:21208]
  O-phospho-D-serine + H2O = D-serine + phosphate [RHEA:24873]

Pathway: L-serine biosynthesis (amino-acid biosynthesis) in Moraxella lacunata.
